A KEGG organism pathway
Organism: Flavobacterium oryzagri (Prokaryotes > Bacteria > Bacteroidota > Flavobacterium)
Projected from a reference pathway through KEGG orthologs, so not all of it need apply to this organism.
Only part of this genome's gene assignments is listed here.

Reactions
* Sulfate => Adenylyl sulfate. ATP + Sulfate <=> Diphosphate + Adenylyl sulfate (R00529, EC 2.7.7.4). Catalysed by sulfate adenylyltransferase subunit 2: cysD (SCB73_09345).

Name of this pathway: Monobactam biosynthesis - Flavobacterium oryzagri
KEGG pathway flk00261
Class: Metabolism > Biosynthesis of other secondary metabolites

Monobactams are beta-lactam antibiotics containing a monocyclic beta-lactam nucleus, which is structurally different from penicillin and cephalosporin core structures with another fused ring. This diagram shows biosynthesis of nocardicin A, a naturally occurring monobactam, via the pentapeptide formed by condensation of L-4-hydroxyphenylglycine (L-pHPG), L-arginine and L-serine. Other naturally occurring monobactams are also shown but the biosynthetic pathway is not yet fully characterized. Sulfazecin and other 3-aminomonobactamic acid derivatives are derived from serine or threonine, and tabtoxinine-beta-lactam is a phytotoxin. Aztreonam, a synthetic monobactam originally isolated as SQ 26,180 from Chromobacterium violaceum, is the first clinically used monobactam.
